Pathway: Lysine degradation - Listeria marthii
KEGG pathway lmar00310
Organism: Listeria marthii (Prokaryotes > Bacteria > Bacilli > Listeria)
The steps and any description are KEGG's general ones. This genome's genes are matched to them by orthology.
Class: Metabolism > Amino acid metabolism

Reactions:
- 5-Oxopentanoate <=> Glutarate. 5-Oxopentanoate + NAD+ + H2O <=> Glutarate + NADH + H+ (R02401, EC 1.2.1.20). Catalysed by succinate-semialdehyde dehydrogenase / glutarate-semialdehyde dehydrogenase: LAX80_004180.
- Acetoacetyl-CoA => Acetyl-CoA. 2 Acetyl-CoA <=> CoA + Acetoacetyl-CoA (R00238, EC 2.3.1.9). Catalysed by acetyl-CoA C-acetyltransferase: LAX80_006730.
- Enzyme N6-(dihydrolipoyl)lysine => Enzyme N6-(lipoyl)lysine. Enzyme N6-(dihydrolipoyl)lysine + NAD+ <=> Enzyme N6-(lipoyl)lysine + NADH + H+ (R07618, EC 1.8.1.4). Catalysed by dihydrolipoyl dehydrogenase: lpdA (LAX80_004875), lpdA (LAX80_006510).
- D-Lysine <=> 6-Amino-2-oxohexanoate. D-Lysine + 2-Oxo acid <=> 6-Amino-2-oxohexanoate + D-Amino acid (R02851, EC 2.6.1.21). Catalysed by D-alanine transaminase: dat (LAX80_007760).
